MapMan bin: Protein biosynthesis > ribosome biogenesis > small ribosomal subunit (SSU) > SSU processome
Species: Actinidia chinensis
Database: MapMan bin assignment (PLAZA 5.0)
Identifier: 17.1.3.2
Parent bin: Protein biosynthesis > ribosome biogenesis > small ribosomal subunit (SSU)
Child terms with annotated genes: Protein biosynthesis > ribosome biogenesis > small ribosomal subunit (SSU) > SSU processome > pre-40S ribosomal subunit nuclear assembly (44); Protein biosynthesis > ribosome biogenesis > small ribosomal subunit (SSU) > SSU processome > pre-40S ribosomal subunit nuclear export (3)

Protein biosynthesis > ribosome biogenesis > small ribosomal subunit (SSU) > SSU processome > pre-40S ribosomal subunit nuclear assembly (44):
Actinidia00706 Actinidia01772 Actinidia03746 Actinidia04685 Actinidia04686 Actinidia04727 Actinidia05786 Actinidia06268 Actinidia08754 Actinidia10210 Actinidia11004 Actinidia11101 Actinidia11859 Actinidia12759 Actinidia13190 Actinidia13477 Actinidia13478 Actinidia13607 Actinidia13653 Actinidia14919 Actinidia15803 Actinidia17608 Actinidia17993 Actinidia18107 Actinidia19105
Actinidia19106 Actinidia19301 Actinidia19302 Actinidia19906 Actinidia20577 Actinidia21157 Actinidia22298 Actinidia24289 Actinidia24938 Actinidia26272 Actinidia26652 Actinidia26752 Actinidia31976 Actinidia36001 Actinidia36292 Actinidia36563 Actinidia36730 Actinidia37054 Actinidia38605

Protein biosynthesis > ribosome biogenesis > small ribosomal subunit (SSU) > SSU processome > pre-40S ribosomal subunit nuclear export (3):
Actinidia18384, Actinidia29798, Actinidia15387
